Cytoskeleton organisation > microfilament network > actin-membrane compartment interaction > NET-type actin-membrane nexus protein families > actin-binding protein (NET2)
Populus trichocarpa, MapMan bin assignment (PLAZA 5.0)

Identifier: 20.2.5.1.2
Parent bin: Cytoskeleton organisation > microfilament network > actin-membrane compartment interaction > NET-type actin-membrane nexus protein families

Genes assigned to this bin (3):
- LOC7467204 (protein NETWORKED 2A)
- LOC7480187 (protein NETWORKED 2D-like)
- LOC7489774 (protein NETWORKED 2D)
